# Protein modification > lipidation > glycophosphatidylinositol (GPI) anchor addition > GPI pre-assembly > N-acetylglucosaminyl-phosphatidylinositol de-N-acetylase (PIG-L)

Organism: Anthoceros agrestis
Source: MapMan bin assignment (PLAZA 5.0)

Genes assigned to this bin (1):
- AagrBONN_evm.TU.Sc2ySwM_368.3407

Identifier: 18.3.4.1.2
Parent bin: Protein modification > lipidation > glycophosphatidylinositol (GPI) anchor addition > GPI pre-assembly
